Clusters of the STRING functional association network
Organism: Lactuca sativa
Each line gives the genes, then the name.

LSAT_3X123781, LSAT_2X90700, LSAT_6X86240, LSAT_6X85540, LSAT_5X421, LSAT_8X152201, LSAT_7X48900, LSAT_1X28620, LSAT_5X176940, LSAT_5X159661, LSAT_3X96480, LSAT_8X146280, LSAT_5X165121, LSAT_9X861, LSAT_3X136921, LSAT_4X172260, LSAT_2X9080, LSAT_4X29220, LSAT_3X90181, LSAT_3X63561, LSAT_3X63541, LSAT_8X42700, LSAT_9X15441, LSAT_4X95560, LSAT_5X31221, LSAT_7X64280, LSAT_5X29621, LSAT_0X9640 -> Type 1 protein exporter, and ABC-type xenobiotic transporter activity
LSAT_3X123781, LSAT_5X421, LSAT_8X152201, LSAT_7X48900, LSAT_5X176940, LSAT_5X159661, LSAT_3X96480, LSAT_8X146280, LSAT_5X165121, LSAT_9X861, LSAT_3X136921, LSAT_4X172260, LSAT_2X9080, LSAT_4X29220, LSAT_3X90181, LSAT_3X63561, LSAT_3X63541, LSAT_8X42700, LSAT_9X15441, LSAT_5X31221, LSAT_7X64280, LSAT_5X29621 -> Type 1 protein exporter, and Mitochondrial ABC transporters
LSAT_8X152201, LSAT_7X48900, LSAT_5X176940, LSAT_5X159661, LSAT_3X96480, LSAT_8X146280, LSAT_5X165121, LSAT_3X136921, LSAT_4X172260, LSAT_4X29220, LSAT_3X90181, LSAT_8X42700, LSAT_9X15441, LSAT_5X31221, LSAT_7X64280, LSAT_5X29621 -> Type 1 protein exporter, and Mitochondrial ABC transporters
LSAT_8X152201, LSAT_7X48900, LSAT_5X176940, LSAT_4X172260, LSAT_8X42700, LSAT_7X64280 -> Mitochondrial ABC transporters, and Response to aluminum ion
LSAT_5X159661, LSAT_3X96480, LSAT_8X146280, LSAT_3X136921, LSAT_3X90181, LSAT_5X31221, LSAT_5X29621 -> ABC transporter, and ABC-type xenobiotic transporter activity
LSAT_7X13740, LSAT_9X90181, LSAT_9X90160, LSAT_9X91061, LSAT_9X91081, LSAT_0X42660, LSAT_6X69720, LSAT_6X69660, LSAT_8X102180, LSAT_2X107041, LSAT_9X6621 -> ABC transporter C family, six-transmembrane helical domain 1, and ABC transporters
LSAT_9X91061, LSAT_9X91081, LSAT_0X42660, LSAT_6X69720, LSAT_6X69660, LSAT_9X6621 -> ABC transporter C family, six-transmembrane helical domain 1, and ABC transporters
LSAT_7X13740, LSAT_9X90181, LSAT_9X90160, LSAT_8X102180, LSAT_2X107041 -> Mixed, incl. Pigment accumulation in tissues, and Solute carrier family 13
LSAT_8X92521, LSAT_9X89500, LSAT_4X137440, LSAT_3X109720, LSAT_0X3201, LSAT_1X5881, LSAT_5X165480, LSAT_3X103621, LSAT_2X59780, LSAT_3X102740, LSAT_1X40001, LSAT_3X61220, LSAT_4X164620 -> Mixed, incl. Methyladenine glycosylase, and Acylglycerol transport
LSAT_9X89500, LSAT_3X109720, LSAT_0X3201, LSAT_1X5881, LSAT_5X165480, LSAT_3X102740, LSAT_1X40001 -> Mixed, incl. Acylglycerol transport, and Suppression of apoptosis
LSAT_8X92521, LSAT_4X137440, LSAT_2X59780, LSAT_3X61220, LSAT_4X164620 -> Mixed, incl. ABC-transporter extension domain, and Sigma-70 region 3
LSAT_5X71601, LSAT_7X87821, LSAT_5X97600, LSAT_4X46401, LSAT_8X58101, LSAT_3X53800, LSAT_7X9761, LSAT_1X18521, LSAT_5X81581, LSAT_9X96860, LSAT_6X113401, LSAT_8X133421, LSAT_8X133141, LSAT_8X133061, LSAT_3X93260, LSAT_4X65821, LSAT_4X65801, LSAT_4X65761 -> E3 ubiquitin-protein ligase RNF5/RNF185-like, and Regulation of sterol biosynthetic process
LSAT_5X71601, LSAT_7X87821, LSAT_5X97600, LSAT_4X46401, LSAT_8X58101, LSAT_3X53800, LSAT_1X18521, LSAT_5X81581, LSAT_9X96860, LSAT_8X133421, LSAT_8X133141, LSAT_8X133061, LSAT_3X93260 -> E3 ubiquitin-protein ligase RNF5/RNF185-like, and Regulation of sterol biosynthetic process
LSAT_7X87821, LSAT_4X46401, LSAT_3X53800, LSAT_1X18521, LSAT_8X133061 -> E3 ubiquitin-protein ligase RNF5/RNF185-like, and Prohibitin homologues
LSAT_6X43640, LSAT_6X101701, LSAT_3X100480, LSAT_5X177300, LSAT_3X2560, LSAT_2X88900, LSAT_9X42001, LSAT_1X52980, LSAT_6X2241, LSAT_1X5740, LSAT_5X151601, LSAT_4X78341, LSAT_3X20261 -> Mixed, incl. Hsp70-interacting protein, N-terminal, and Proline-rich membrane anchor 1
LSAT_3X100480, LSAT_2X88900, LSAT_9X42001, LSAT_1X5740, LSAT_3X20261 -> peptidyl-L-cysteine S-palmitoylation, and Sensory Perception
LSAT_6X43640, LSAT_5X177300, LSAT_3X2560, LSAT_1X52980, LSAT_6X2241, LSAT_4X78341 -> Mixed, incl. Hsp70-interacting protein, N-terminal, and Proline-rich membrane anchor 1
LSAT_4X175141, LSAT_8X85961, LSAT_7X45460, LSAT_6X81461, LSAT_6X83220, LSAT_6X51860, LSAT_7X56941, LSAT_6X31381, LSAT_8X58780, LSAT_8X58821, LSAT_5X96080, LSAT_2X70900, LSAT_2X65621, LSAT_8X132761, LSAT_5X39840, LSAT_7X54340, LSAT_6X103140, LSAT_0X2461, LSAT_6X12040, LSAT_6X8340, LSAT_8X87921, LSAT_9X76421, LSAT_2X104741, LSAT_5X9120, LSAT_1X105600, LSAT_2X111580, LSAT_3X61281, LSAT_6X52980, LSAT_7X93760, LSAT_6X106401, LSAT_2X52420, LSAT_9X38300 -> Mixed, incl. Malate transmembrane transport, and Phosphate transport system permease protein 1
LSAT_4X175141, LSAT_8X85961, LSAT_6X81461, LSAT_6X83220, LSAT_7X56941, LSAT_2X70900, LSAT_2X65621, LSAT_8X132761, LSAT_5X39840, LSAT_7X54340, LSAT_6X12040, LSAT_8X87921, LSAT_9X76421, LSAT_1X105600, LSAT_3X61281, LSAT_6X106401, LSAT_9X38300 -> Mixed, incl. Thiosulfate transport, and Syncytium formation
LSAT_4X175141, LSAT_7X56941, LSAT_8X132761, LSAT_7X54340, LSAT_6X12040, LSAT_8X87921, LSAT_9X76421, LSAT_3X61281, LSAT_6X106401, LSAT_9X38300 -> Mixed, incl. Thiosulfate transport, and Syncytium formation
LSAT_8X132761, LSAT_8X87921, LSAT_9X76421, LSAT_3X61281, LSAT_9X38300 -> Thiosulfate transport, and Syncytium formation
LSAT_8X85961, LSAT_6X81461, LSAT_6X83220, LSAT_2X65621, LSAT_1X105600 -> Mixed, incl. E3 ubiquitin-protein ligase PUB22/23/24-like, and Ethylene-activated signaling pathway
LSAT_6X51860, LSAT_6X31381, LSAT_6X103140, LSAT_0X2461, LSAT_6X8340, LSAT_2X104741, LSAT_5X9120, LSAT_2X111580, LSAT_6X52980, LSAT_7X93760, LSAT_2X52420 -> Mixed, incl. Alpha-ketoglutarate transport, and Phosphate transport system permease protein 1
LSAT_6X51860, LSAT_6X31381, LSAT_6X103140, LSAT_5X9120, LSAT_2X111580, LSAT_7X93760 -> Mixed, incl. Phosphate transport system permease protein 1, and Alpha-ketoglutarate transport
LSAT_0X2461, LSAT_6X8340, LSAT_2X104741, LSAT_6X52980, LSAT_2X52420 -> Alpha-ketoglutarate transport, and aromatic-amino-acid:2-oxoglutarate aminotransferase activity
LSAT_9X104380, LSAT_2X38181, LSAT_1X90880, LSAT_4X2641, LSAT_2X5681, LSAT_2X134420, LSAT_5X150120, LSAT_1X11080, LSAT_4X47321, LSAT_3X85321, LSAT_4X186380, LSAT_0X19100, LSAT_0X19080, LSAT_6X109900, LSAT_5X174801, LSAT_8X160861, LSAT_2X90260, LSAT_8X105280, LSAT_2X12880, LSAT_9X78621, LSAT_2X118081, LSAT_8X67501, LSAT_8X133760, LSAT_6X93960, LSAT_3X64221, LSAT_0X1340, LSAT_7X96141, LSAT_6X13761, LSAT_3X75501, LSAT_5X86321, LSAT_7X99380, LSAT_1X6780, LSAT_6X58461 -> Stimuli-sensing channels, and Regulator of chromosome condensation (RCC1) repeat
LSAT_9X104380, LSAT_1X90880, LSAT_2X5681, LSAT_3X85321, LSAT_4X186380, LSAT_0X19100, LSAT_0X19080, LSAT_6X109900, LSAT_5X174801, LSAT_8X160861, LSAT_8X105280, LSAT_2X12880, LSAT_9X78621, LSAT_2X118081, LSAT_8X67501, LSAT_3X64221, LSAT_0X1340, LSAT_6X13761, LSAT_3X75501, LSAT_5X86321, LSAT_7X99380, LSAT_1X6780 -> Stimuli-sensing channels, and Cellular response to freezing
LSAT_2X5681, LSAT_3X85321, LSAT_0X19100, LSAT_0X19080, LSAT_6X109900, LSAT_8X160861, LSAT_9X78621, LSAT_3X64221, LSAT_6X13761, LSAT_5X86321, LSAT_1X6780 -> Stimuli-sensing channels
LSAT_2X5681, LSAT_0X19100, LSAT_0X19080, LSAT_6X109900, LSAT_6X13761, LSAT_5X86321 -> Stimuli-sensing channels
LSAT_4X186380, LSAT_2X12880, LSAT_2X118081, LSAT_8X67501, LSAT_0X1340, LSAT_7X99380 -> Mixed, incl. Cellular response to freezing, and Gastrulation
LSAT_2X38181, LSAT_4X2641, LSAT_2X134420, LSAT_1X11080, LSAT_4X47321, LSAT_2X90260, LSAT_8X133760 -> Mixed, incl. ABC transporter A, and Regulator of chromosome condensation (RCC1) repeat
LSAT_1X90680, LSAT_6X29440, LSAT_4X84960, LSAT_3X140420, LSAT_8X45260, LSAT_6X15860, LSAT_5X27960, LSAT_7X49881, LSAT_1X28501, LSAT_6X9080, LSAT_5X107460, LSAT_4X30821, LSAT_3X67180, LSAT_4X93201, LSAT_5X126580, LSAT_1X56421, LSAT_1X56381, LSAT_1X27540, LSAT_5X136060, LSAT_5X102060, LSAT_4X94760, LSAT_7X105101, LSAT_1X6061, LSAT_2X76561, LSAT_8X149261, LSAT_2X102220, LSAT_1X77960, LSAT_8X16120, LSAT_5X188880, LSAT_7X102620, LSAT_5X14401 -> Mixed, incl. Tub family, and Serine/threonine-protein kinase OSR1/WNK, CCT domain
LSAT_1X90680, LSAT_4X84960, LSAT_3X140420, LSAT_8X45260, LSAT_6X15860, LSAT_1X28501, LSAT_6X9080, LSAT_5X107460, LSAT_4X30821, LSAT_4X93201, LSAT_5X126580, LSAT_1X27540, LSAT_5X136060, LSAT_1X6061, LSAT_8X16120, LSAT_5X188880, LSAT_7X102620, LSAT_5X14401 -> Mixed, incl. Tub family, and Serine/threonine-protein kinase OSR1/WNK, CCT domain
LSAT_4X84960, LSAT_3X140420, LSAT_6X15860, LSAT_1X28501, LSAT_6X9080, LSAT_5X107460, LSAT_4X30821, LSAT_5X126580, LSAT_1X27540, LSAT_5X136060, LSAT_1X6061, LSAT_5X188880, LSAT_5X14401 -> Tub family, and Serine/threonine-protein kinase OSR1/WNK, CCT domain
LSAT_4X84960, LSAT_3X140420, LSAT_6X15860, LSAT_6X9080, LSAT_5X107460, LSAT_5X188880 -> Tub family, and Serine/threonine-protein kinase OSR1/WNK, CCT domain
LSAT_1X28501, LSAT_4X30821, LSAT_5X126580, LSAT_5X136060, LSAT_1X6061 -> Tubby, C-terminal, conserved site, and Germin, manganese binding site
LSAT_4X57900, LSAT_9X82540, LSAT_4X8981, LSAT_8X70741, LSAT_5X62781, LSAT_6X84320, LSAT_6X80660, LSAT_6X80720, LSAT_3X42421, LSAT_5X145100, LSAT_5X96021, LSAT_9X3680, LSAT_1X62780, LSAT_1X87860, LSAT_4X91381, LSAT_7X52500, LSAT_9X32341, LSAT_4X74700, LSAT_6X23120, LSAT_6X4801, LSAT_4X93961, LSAT_8X82001, LSAT_6X12120, LSAT_5X188240, LSAT_0X32260, LSAT_2X106321, LSAT_9X77121, LSAT_3X39400, LSAT_7X54700, LSAT_4X147041, LSAT_4X163840, LSAT_8X46521, LSAT_9X94741, LSAT_9X95041, LSAT_8X41141, LSAT_4X126501, LSAT_7X79840, LSAT_7X7080, LSAT_4X99980, LSAT_5X167920, LSAT_8X21821, LSAT_8X46020, LSAT_5X4521, GATC, LSAT_6X70241, LSAT_2X74420, LSAT_8X149221, LSAT_2X122921, LSAT_6X12941, LSAT_9X117540, LSAT_4X49460, LSAT_1X37801, LSAT_5X172701, LSAT_1X32000, LSAT_1X34841, LSAT_8X161120 -> Nuclear pore
LSAT_1X90680, LSAT_8X45260, LSAT_4X93201, LSAT_8X16120, LSAT_7X102620 -> Mixed, incl. DHH phosphoesterase superfamily, and GTP diphosphokinase activity
LSAT_6X29440, LSAT_5X27960, LSAT_7X49881, LSAT_3X67180, LSAT_1X56421, LSAT_1X56381, LSAT_5X102060, LSAT_4X94760, LSAT_7X105101, LSAT_2X76561, LSAT_8X149261, LSAT_2X102220, LSAT_1X77960 -> Mixed, incl. Universal stress protein A family, and Tubby, C-terminal, conserved site
LSAT_5X27960, LSAT_7X49881, LSAT_3X67180, LSAT_1X56421, LSAT_1X56381, LSAT_4X94760, LSAT_2X76561, LSAT_2X102220 -> Universal stress protein A family, and Tubby, C-terminal, conserved site
